LPS core biosynthesis in Prevotella pectinovora

Class: Bacterial outer membrane biogenesis. Proteins placed by automatic annotation (unreviewed entries).

Member: lipid IVA 3-deoxy-D-manno-octulosonic acid transferase (EC 2.4.99.12). Genes: ST44_08365 (A0A0D0IVB6)
  lipid IVA (E. coli) + CMP-3-deoxy-beta-D-manno-octulosonate = alpha-Kdo-(2->6)-lipid IVA (E. coli) + CMP + H(+) [RHEA:28066]
